bile acids 3-O-epimerization in Massilicoli timonensis
Subsystem of SRR22360836_bin.4 (ParkinsonLab/Chicken_microbiome), a genome-scale metabolic model of Massilicoli timonensis. It holds 4 reactions and 1 gene.
The model file names no subsystems; reactions are grouped by the subsystem or pathway that their identifiers have in BiGG, VMH, KEGG or MetaCyc, so a group may be only a fragment of its pathway.

1. 3alpha-Hydroxy-5beta-cholanate:NAD+ oxidoreductase, EC 1.1.1.52
   NAD + Lithocholate <-> H+ + NADH + 3-Oxo-5beta-cholanate  (cytosol)
   Genes: k141_56742_2_1435
   KEGG R04139; MetaNetX MNXR108682

2. 3,7,12-trioxo-5beta-cholanate dehydrogenase, EC 1.1.1.52
   NAD + Cholate <-> H+ + NADH + (5beta,7alpha,12alpha)-7,12-dihydroxy-3-oxocholan-24-oate  (cytosol)
   Genes: k141_56742_2_1435

3. 3alpha-hydroxycholanate dehydrogenase (NAD+) utilizing DCA, EC 1.1.1.52
   NAD + Deoxycholate <-> H+ + NADH + (5beta,12alpha)-12-hydroxy-3-oxocholan-24-oate  (cytosol)
   Genes: k141_56742_2_1435

4. 3-alpha hydroxysteroid dehydrogenase, NAD+ dependent, EC 1.1.1.52
   NAD [cytosol] + Cholate [extracellular space] <-> H+ [cytosol] + NADH [cytosol] + (5beta,7alpha,12alpha)-7,12-dihydroxy-3-oxocholan-24-oate [extracellular space]
   Genes: k141_56742_2_1435